Proteasome - Anthonomus grandis grandis (boll weevil)
KEGG pathway agrg03050
Organism: Anthonomus grandis grandis (boll weevil) (Eukaryotes > Animals > Insects > Coleoptera)
Projected from a reference pathway through KEGG orthologs, so not all of it need apply to this organism.
Only part of this genome's gene assignments is listed here.
Class: Genetic Information Processing > Folding, sorting and degradation

Genes
* 126747455: proteasome subunit alpha type-1-like [K02725; EC 3.4.25.1]
* Prosalpha2 (126743411): proteasome subunit alpha type-2 [K02726; EC 3.4.25.1]
* Prosalpha7 (126737905): proteasome subunit alpha type-3 [K02727; EC 3.4.25.1]
* Prosalpha3 (126733950): proteasome subunit alpha type-4 [K02728; EC 3.4.25.1]
* Prosalpha5 (126743243): proteasome subunit alpha type-5 [K02729; EC 3.4.25.1]
* 126736603: proteasome subunit alpha type-6-like [K02730; EC 3.4.25.1]
* Prosalpha4 (126744008): proteasome subunit alpha type-7-1 [K02731; EC 3.4.25.1]
* Prosbeta6 (126737264): proteasome subunit beta type-1 [K02732; EC 3.4.25.1]
* 126739870: proteasome subunit beta type-2-like [K02734; EC 3.4.25.1]
* Prosbeta3 (126750717): proteasome subunit beta type-3 [K02735; EC 3.4.25.1]
* Prosbeta7 (126750611): proteasome subunit beta type-4 [K02736; EC 3.4.25.1]
* Prosbeta5 (126734021): proteasome subunit beta type-5 [K02737; EC 3.4.25.1]
* Prosbeta1 (126750550): proteasome subunit beta type-6 [K02738; EC 3.4.25.1]
* Prosbeta2 (126744046): proteasome subunit beta type-7 [K02739; EC 3.4.25.1]
* Rpn1 (126749140): 26S proteasome non-ATPase regulatory subunit 2 [K03028]
* Rpn10 (126736413): 26S proteasome regulatory subunit N10 [K03029]
* Rpn11 (126744382): 26S proteasome non-ATPase regulatory subunit 14 [K03030]
* 126744667: 26S proteasome regulatory subunit N12 [K03031]
* Rpn2 (126743935): 26S proteasome regulatory subunit N2 [K03032]
* Rpn3 (126743515): 26S proteasome regulatory subunit N3 [K03033]
* Rpn5 (126737352): 26S proteasome regulatory subunit N5 [K03035]
* Rpn6 (126746258): 26S proteasome regulatory subunit N6 [K03036]
* Rpn8 (126741984): 26S proteasome regulatory subunit N8 [K03038]
* Rpn9 (126750563): 26S proteasome regulatory subunit N9 [K03039]
* Rpt1 (126735370): 26S proteasome regulatory subunit T1 [K03061]
* Rpt2 (126735260): 26S proteasome regulatory subunit T2 [K03062]
* 126739746: 26S proteasome regulatory subunit T3 [K03063]
* Rpt4 (126738838): 26S proteasome regulatory subunit T4 [K03064]
* Rpt5 (126735147): 26S proteasome regulatory subunit T5 [K03065]
* 126747854: 26S proteasome regulatory subunit N13 [K06691]
* 126736777: 26S proteasome regulatory subunit N4 [K06693]
* REG (126746187): proteasome activator subunit 3 (PA28 gamma) [K06698]
* 126734522: proteasome activator subunit 4 [K06699]
* PI31 (126741510): proteasome inhibitor subunit 1 (PI31) [K06700]
* Pomp (126738798): proteasome maturation protein [K11599]
